Lysine Degradation (SMP0063635, PW064613)

Organism: Mus musculus
Category: Metabolite Pathway / Metabolic

Description
The degradation of L-lysine happens in liver and it is consisted of seven reactions. L-Lysine is imported into liver through low affinity cationic amino acid transporter 2 (cationic amino acid transporter 2/SLC7A2). Afterwards, L-lysine is imported into mitochondria via mitochondrial ornithine transporter 2. L-Lysine can also be obtained from biotin metabolism. L-Lysine and oxoglutaric acid will be combined to form saccharopine by facilitation of mitochondrial alpha-aminoadipic semialdehyde synthase, and then, mitochondrial alpha-aminoadipic semialdehyde synthase will further breaks saccharopine down to allysine and glutamic acid. Allysine will be degraded to form aminoadipic acid through alpha-aminoadipic semialdehyde dehydrogenase. Oxoadipic acid is formed from catalyzation of mitochondrial kynurenine/alpha-aminoadipate aminotransferase on aminoadipic acid. Oxoadipic acid will be further catalyzed to form glutaryl-CoA, and glutaryl-CoA converts to crotonoyl-CoA, and crotonoyl-CoA transformed to 3-hydroxybutyryl-CoA. 3-Hydroxybutyryl-CoA will form Acetyl-CoA as the final product through the intermediate compound: acetoacetyl-CoA. Acetyl-CoA will undergo citric acid cycle metabolism. Carnitine is another key byproduct of lysine metabolism (not shown in this pathway).

Steps
1. Transport: L-Lysine [Cytoplasm] => L-Lysine [Mitochondrion]
2. Transport: L-Lysine [Extracellular Space] => L-Lysine [Cytoplasm]
3. L-Lysine + Oxoglutaric acid + NADPH => Saccharopine + Water + NADP; enzyme: Alpha-aminoadipic semialdehyde synthase, mitochondrial; in Mitochondrion
4. NAD + Saccharopine + Water => L-Glutamic acid + Allysine + NADH; enzyme: Alpha-aminoadipic semialdehyde synthase, mitochondrial; in Mitochondrion
5. NAD + Water + Allysine => Aminoadipic acid + NADH; enzyme: Alpha-aminoadipic semialdehyde dehydrogenase (Aldh5a1); in Mitochondrion
6. Oxoglutaric acid + Aminoadipic acid <=> L-Glutamic acid + Oxoadipic acid; enzyme: Kynurenine/alpha-aminoadipate aminotransferase, mitochondrial; in Mitochondrion
7. Coenzyme A + Oxoadipic acid => Carbon dioxide + Glutaryl-CoA; enzyme: Oxoglutarate dehydrogenase complex (Pdhx, Ogdh, Gsr); EC 1.2.4.2; in Mitochondrion
8. electron-transfer flavoprotein + Glutaryl-CoA => Carbon dioxide + Reduced electron-transfer flavoprotein + Crotonoyl-CoA; enzyme: Glutaryl-CoA dehydrogenase, mitochondrial (Gcdh); EC 1.3.8.6; in Mitochondrion
9. Oxygen + L-Pipecolic acid => (S)-2,3,4,5-Tetrahydropiperidine-2-carboxylate + Hydrogen peroxide; in Peroxisome
10. (S)-2,3,4,5-Tetrahydropiperidine-2-carboxylate + Water <=> Allysine; spontaneous; in Cytoplasm
11. 2 Acetyl-CoA <=> Acetoacetyl-CoA + Coenzyme A; enzyme: Acetyl-CoA acetyltransferase, mitochondrial; in Mitochondrion
12. 3-Hydroxybutyryl-CoA <=> Water + Crotonoyl-CoA; enzyme: Enoyl-CoA hydratase, mitochondrial (Echs1); in Mitochondrion
13. NAD + 3-Hydroxybutyryl-CoA => Acetoacetyl-CoA + Hydrogen Ion + NADH; enzyme: Hydroxyacyl-coenzyme A dehydrogenase, mitochondrial (Hadh); EC 1.1.1.35; in Mitochondrion

Linked pathways
Citric Acid Cycle (SMP0000057) via Acetyl-CoA; Biotin Metabolism (SMP0000066) via L-Lysine

Proteins
Pyruvate dehydrogenase protein X component, mitochondrial (Pdhx, Q8BKZ9); Glutathione reductase, mitochondrial (Gsr, P47791); 2-oxoglutarate dehydrogenase, mitochondrial (Ogdh, Q8K2Z3); Hydroxyacyl-coenzyme A dehydrogenase, mitochondrial (Hadh, Q61425); Succinate-semialdehyde dehydrogenase, mitochondrial (Aldh5a1, Q8BWF0); Glutaryl-CoA dehydrogenase, mitochondrial (Gcdh, Q60759); Enoyl-CoA hydratase, mitochondrial (Echs1, Q8BH95)

Metabolites
(S)-2,3,4,5-Tetrahydropiperidine-2-carboxylate; 3-Hydroxybutyryl-CoA; Acetoacetyl-CoA; Acetyl-CoA; Allysine; Aminoadipic acid; Carbon dioxide; Coenzyme A; Crotonoyl-CoA; Glutaryl-CoA; Hydrogen Ion; Hydrogen peroxide; L-Glutamic acid; L-Lysine; L-Pipecolic acid; NAD; NADH; NADP; NADPH; Oxoadipic acid; Oxoglutaric acid; Oxygen; Reduced electron-transfer flavoprotein; Saccharopine; Water; electron-transfer flavoprotein

References
PMID 10567240, PMID 15489334, PMID 21183079, PMID 16141072, PMID 10441733, PMID 7642117, PMID 9441754, PMID 7490088